EMBL GEMs Hymenobacter aerophilus DSM 13606: Pyruvate metabolism
Organism: Hymenobacter aerophilus DSM 13606
7 reactions and 4 genes.
The model file names no subsystems; reactions are grouped by the subsystem or pathway that their identifiers have in BiGG, VMH, KEGG or MetaCyc, so a group may be only a fragment of its pathway.

1. Acetate kinase, EC 2.7.2.15
   Acetate + ATP ⇌ Acetyl phosphate + ADP  (cytosol)
   Genes: WP_019947913.1

2. Phosphotransacetylase, EC 2.3.1.8
   Acetyl-CoA + Phosphate ⇌ Acetyl phosphate + CoA  (cytosol)
   Genes: WP_019947829.1

3. Acetyl-CoA synthetase, EC 6.2.1.1
   Acetate + ATP + CoA → Acetyl-CoA + AMP + Diphosphate  (cytosol)
   Genes: WP_019949355.1

4. Aldose reductase (acetol)
   Acetol + H+ + NADPH → (S)-Propane-1,2-diol + NADP+  (cytosol)

5. (S)-Malate:(acceptor) oxidoreductase, EC 1.1.5.4
   FAD + L-Malate → FADH2 + Oxaloacetate  (cytosol)
   Genes: WP_033426415.1

6. Lactate racemase, EC 5.1.2.1
   L-Lactate ⇌ D-Lactate  (cytosol)

7. D-lactate dehydrogenase, EC 1.1.1.28
   D-Lactate + NAD+ ⇌ H+ + NADH + Pyruvate  (cytosol)

Genes: WP_019947913.1, WP_019949355.1, WP_033426415.1, WP_019947829.1